Organism: Setaria viridis
Source: MapMan bin assignment (PLAZA 5.0)

Genes assigned to this bin (1):
- LOC117846355 (uncharacterized LOC117846355)

MapMan bin: Protein biosynthesis > ribosome biogenesis > large ribosomal subunit (LSU) > LSU processome > pre-60S ribosomal subunit nuclear assembly > assembly factor (NSA1)
Identifier: 17.1.2.2.1.3
Parent bin: Protein biosynthesis > ribosome biogenesis > large ribosomal subunit (LSU) > LSU processome > pre-60S ribosomal subunit nuclear assembly
